Organism: Winkia neuii BV029A5. Proteins placed by automatic annotation (unreviewed entries).

Member: phosphatidylglycerol--prolipoprotein diacylglyceryl transferase (EC 2.5.1.145). Genes: lgt (HMPREF9240_00416, K0YWD4)
  L-cysteinyl-[prolipoprotein] + a 1,2-diacyl-sn-glycero-3-phospho-(1'-sn-glycerol) = an S-1,2-diacyl-sn-glyceryl-L-cysteinyl-[prolipoprotein] + sn-glycerol 1-phosphate + H(+) [RHEA:56712]

Pathway: lipoprotein biosynthesis (diacylglyceryl transfer) (protein modification) in Winkia neuii BV029A5.
